4-aminobutanoate degradation in Ptilonorhynchus violaceus

Class: Amino-acid degradation. Proteins placed by automatic annotation (unreviewed entries).

Member: succinate-semialdehyde dehydrogenase (NAD(+)) (EC 1.2.1.24); succinate-semialdehyde dehydrogenase [NAD(P)(+)] (EC 1.2.1.16). Genes: Aldh5a1 (PTIVIO_R11810, A0A7K6C585)
  succinate semialdehyde + NAD(+) + H2O = succinate + NADH + 2 H(+) [RHEA:13217]
